Organism: alpha proteobacterium IMCC14465. Proteins placed by automatic annotation (unreviewed entries).

Member: phosphatidylglycerol--prolipoprotein diacylglyceryl transferase (EC 2.5.1.145). Genes: lgt (IMCC14465_03440, J9A6E0)
  L-cysteinyl-[prolipoprotein] + a 1,2-diacyl-sn-glycero-3-phospho-(1'-sn-glycerol) = an S-1,2-diacyl-sn-glyceryl-L-cysteinyl-[prolipoprotein] + sn-glycerol 1-phosphate + H(+) [RHEA:56712]

Pathway: lipoprotein biosynthesis (diacylglyceryl transfer) (protein modification) in alpha proteobacterium IMCC14465.
